A KEGG organism pathway
Organism: Gryllotalpicola protaetiae (Prokaryotes > Bacteria > Actinomycetota > Gryllotalpicola)
Genes are placed on KEGG's reference pathway by orthology. The organism may not use every step.
Only part of this genome's gene assignments is listed here.

[Reactions]
- 5-Fluoromuconolactone => 2-Maleylacetate. 5-Fluoromuconolactone + H2O <=> 2-Maleylacetate + Hydrofluoric acid (R08120, EC 3.1.1.45). Catalysed by carboxymethylenebutenolidase: D7I44_11300.
- 4-Fluoromuconolactone => 2-Maleylacetate. 4-Fluoromuconolactone + H2O <=> 2-Maleylacetate + Hydrofluoric acid (R08121, EC 3.1.1.45). Catalysed by carboxymethylenebutenolidase: D7I44_11300.

The pathway described above: Fluorobenzoate degradation - Gryllotalpicola protaetiae
KEGG pathway gry00364
Class: Metabolism > Xenobiotics biodegradation and metabolism
